phosphatidylcholine biosynthesis I

Organism: Cucumis sativus
Source: CucumberCyc enzyme list, placed on PMN pathways by enzyme name (computationally predicted pathway/genome database)

Identifier: PWY3O-450
Synonyms: CDP-choline pathway; Kennedy pathway
Pathway class: Phosphatidylcholine Biosynthesis
Evidence in the reference record: author statement, computational
References: PMID 16807089

Summary (from the reference record of this pathway):
General Background Phosphatidylcholine is one of the major constituents of membrane phospholipids in eukaryotes (see superpathway of phospholipid biosynthesis II (plants)). It is also present in the membranes of some bacteria. The phosphatidylcholine biosynthetic pathways vary among different organisms. At least four alternative routes have been reported in plants (see 1-4 below, [PMID 16666397, 16666464, 11115895, 7998981, 15147879]). Additional routes were reported in animals and yeast (see 1 and 5 below, [PMID 438165, 16246068] and reviewed in [PMID 18204095, 17010666]) and bacteria (see 1, 5 and 6 below, [PMID 10858449, 14756787] and reviewed in [PMID 14663079, 20656373]). 1) The first pathway (depicted here) is a branch of the Kennedy pathway for the de novo biosynthesis of phosphatidylethanolamine (a phosphatidylethanolamine) and phosphatidylcholine (a phosphatidylcholine) in eukaryotes (reviewed in [PMID 20503434]) (see also phosphatidylethanolamine biosynthesis II). 2) The second pathway (phosphatidylcholine biosynthesis II) depends on three consecutive N-methylation steps that are carried out on phospho-bases, phosphoethanolamine, phospho-N-methylethanolamine, and phospho-N-dimethylethanolamine. 3) The third pathway (phosphatidylcholine biosynthesis III) depends on an initial N-methylation with phospho-base phosphoethanolamine, and followed by two downstream N-methylations on phosphatidyl-bases, phosphatidyl-N-methylethanolamine and phosphatidyl-N-dimethylethanolamine. In plants, phosphatidyl-N-methylethanolamine is believed to be derived from CDP-methylethanolamine, whereas in animals, it is a direct methylation product from phosphatidylethanolamine [PMID 438165]. 4) The fourth pathway (phosphatidylcholine biosynthesis IV) depends on two N-methylations with phospho-base phosphoethanolamine and phospho-N-methylethanolamine, followed by a downstream N-methylation on phosphatidyl-base phosphatidyl-N-dimethylethanolamine. 5) The fifth pathway (phosphatidylcholine biosynthesis V) depends on the direct conversion of the phosphatidyl-base phosphatidylethanolamine to phosphatidylcholine by successive methylations. 6) The sixth pathway (phosphatidylcholine biosynthesis VI) involves a one-step direct condensation of choline with CDP-diacylglycerol to form phosphatidylcholine by the bacterial enzyme phosphatidylcholine synthase (EC 2.7.8.24). About This Pathway This pathway depends on choline kinase and on the availability of choline. Animals obtain choline, an essential nutrient, primarily from the diet. They can also produce choline by conversion of phosphatidylethanolamine to phosphatidylcholine (see 5 above) followed by catabolism of phosphatidylcholine to choline (see pathway phospholipases) (reviewed in [PMID 18204095]). The yeast Saccharomyces cerevisiae also utilizes the pathway shown here, although the methylation pathway shown in phosphatidylcholine biosynthesis V is its primary pathway. In the pathway shown here, either exogenous choline is taken up by active transport, or endogenous choline can be obtained from phosphatidylcholine turnover (reviewed in [PMID 17010666, 16246068]). It is generally accepted that plants produce phosphatidylcholine via a mixed CDP-choline and methylation pathway (in [PMID 15147879]) (see pathway superpathway of phosphatidylcholine biosynthesis). Choline kinase activity has been reported from a number of plants such as Arabidopsis [PMID 15147879], soybean [PMID 8934624] and castor bean [PMID 2925673]. In Arabidopsis, this pathway is significant when the plants are under salt stress [PMID 2925673]. In addition, this pathway has been identified in the bacterium Treponema denticola [PMID 14756787].

Steps:
1. choline + ATP => H+ + phosphocholine + ADP (EC 2.7.1.32; CHOLINE-KINASE-RXN)
   enzyme: choline kinase, encoded by Cucsa.079750
2. H+ + phosphocholine + CTP => CDP-choline + diphosphate (EC 2.7.7.15; 2.7.7.15-RXN)
   enzyme: CTP:phosphocholine cytidylyltransferase, encoded by Cucsa.058420
3. a 1,2-diacyl-sn-glycerol + CDP-choline => a phosphatidylcholine + CMP + H+ (EC 2.7.8.2; RXN-5781)
   enzyme: diacylglycerol cholinephosphotransferase, encoded by Cucsa.325500, Cucsa.159350, Cucsa.096260, Cucsa.284180, Cucsa.292600

Genes (7): Cucsa.079750, Cucsa.058420, Cucsa.325500, Cucsa.159350, Cucsa.096260, Cucsa.284180, Cucsa.292600
